# Protein homeostasis > ubiquitin-proteasome system > ubiquitin-fold protein conjugation > Cullin-based ubiquitylation complexes > CUL4-DDB1 E3 ubiquitin ligase complexes > COP10-DET1 module > regulator component DET1

Organism: Cardamine hirsuta
Source: MapMan bin assignment (PLAZA 5.0)

Genes assigned to this bin (1):
- CARHR256640

Identifier: 19.2.2.8.3.3.2
Parent bin: Protein homeostasis > ubiquitin-proteasome system > ubiquitin-fold protein conjugation > Cullin-based ubiquitylation complexes > CUL4-DDB1 E3 ubiquitin ligase complexes > COP10-DET1 module
